Glycogen biosynthesis in Serinus canaria

Class: Glycan biosynthesis. Proteins placed by automatic annotation (unreviewed entries).

Member: glycogen(starch) synthase (EC 2.4.1.11). Genes: GYS2 (A0A8C9N124)
  [(1->4)-alpha-D-glucosyl](n) + UDP-alpha-D-glucose = [(1->4)-alpha-D-glucosyl](n+1) + UDP + H(+) [RHEA:18549]
Member: UTP--glucose-1-phosphate uridylyltransferase (EC 2.7.7.9). Genes: UGP2 (A0A8C9KUI4)
  alpha-D-glucose 1-phosphate + UTP + H(+) = UDP-alpha-D-glucose + diphosphate [RHEA:19889]
